EMBL GEMs Caloramator quimbayensis USBA 833: Galactose metabolism
Organism: Caloramator quimbayensis USBA 833
4 reactions and 4 genes.
The model file names no subsystems; reactions are grouped by the subsystem or pathway that their identifiers have in BiGG, VMH, KEGG or MetaCyc, so a group may be only a fragment of its pathway.

1. Galactose 1 phosphate uridylyltransferase (GALT), EC 2.7.7.64
   Alpha-D-Galactose 1-phosphate + H+ + UTP <=> Diphosphate + UDPgalactose  (cytosol)
   Genes: WP_078696914.1 or WP_078697148.1

2. Raffinose galactohydrolase (RAFGH), EC 3.2.1.22
   H2O + Raffinose => D-Galactose + Sucrose  (cytosol)
   Genes: WP_078697594.1

3. Beta-glucuronidase (tryptophanyl) (GLCAASE3)
   H2O + Tryptophanyl-beta-D-glucuronide => D-Glucuronate + H+ + L-Tryptophan  (cytosol)
   Genes: WP_078695585.1

4. Glucuronosyltransferase (tryptophanyl) (GLCURT)
   L-Tryptophan + UDP-D-glucuronate <=> UDP + Tryptophanyl-beta-D-glucuronide  (cytosol)